# Glyoxylate and dicarboxylate metabolism - Nitrosomonas communis
KEGG pathway nco00630
Organism: Nitrosomonas communis (Prokaryotes > Bacteria > Betaproteobacteria > Nitrosomonas)
Genes are placed on KEGG's reference pathway by orthology. The organism may not use every step.
Class: Metabolism > Carbohydrate metabolism

Photorespiration (module M00532, partly present):
Step 1: D-Ribulose 1,5-bisphosphate => 2-Phosphoglycolate + 3-Phospho-D-glycerate. D-Ribulose 1,5-bisphosphate + Oxygen <=> 3-Phospho-D-glycerate + 2-Phosphoglycolate (R03140, EC 4.1.1.39). Catalysed by ribulose-bisphosphate carboxylase large chain: rbcL (AAW31_06725), rbcL (AAW31_13310); ribulose-bisphosphate carboxylase small chain: AAW31_06730, AAW31_13315.
Step 2: 2-Phosphoglycolate => Glycolate. 2-Phosphoglycolate + H2O <=> Glycolate + Orthophosphate (R01334, EC 3.1.3.18). Catalysed by phosphoglycolate phosphatase: AAW31_03090.
Step 3: Glycolate + Oxygen <=> Glyoxylate + Hydrogen peroxide (R00475, EC 1.1.3.15). Catalysed by glycolate dehydrogenase FAD-linked subunit: AAW31_05810; glycolate dehydrogenase FAD-binding subunit: glcE (AAW31_05815); glycolate dehydrogenase iron-sulfur subunit: glcF (AAW31_05820), AAW31_15840.
Step 4: Hydrogen peroxide => Oxygen. 2 Hydrogen peroxide <=> Oxygen + 2 H2O (R00009, EC 1.11.1.6). Catalysed by catalase: AAW31_06685, katE (AAW31_07035).
Step 5: From the product of step 3: Glyoxylate + L-Glutamate => 2-Oxoglutarate + Glycine. Glycine + 2-Oxoglutarate <=> Glyoxylate + L-Glutamate (R00372, EC 2.6.1.44). Catalysed by alanine-glyoxylate transaminase / serine-glyoxylate transaminase / serine-pyruvate transaminase: AAW31_05070.
Alternative to step 5: Glyoxylate => Glycine. L-Alanine + Glyoxylate <=> Pyruvate + Glycine (R00369, EC 2.6.1.44). Catalysed by alanine-glyoxylate transaminase / serine-glyoxylate transaminase / serine-pyruvate transaminase: AAW31_05070.
Step 6: Glycine => L-Serine. 5,10-Methylenetetrahydrofolate + Glycine + H2O <=> Tetrahydrofolate + L-Serine (R00945, EC 2.1.2.1). Catalysed by glycine hydroxymethyltransferase: glyA (AAW31_16175).
Step 7: L-Serine + Glyoxylate <=> Hydroxypyruvate + Glycine (R00588, EC 2.6.1.45). Catalysed by alanine-glyoxylate transaminase / serine-glyoxylate transaminase / serine-pyruvate transaminase: AAW31_05070.
Step 8: Hydroxypyruvate => D-Glycerate. D-Glycerate + NAD+ <=> Hydroxypyruvate + NADH + H+ (R01388, EC 1.1.1.29). Catalysed by glycerate dehydrogenase: AAW31_13000.
Step 9: D-Glycerate => 3-Phospho-D-glycerate. Reaction R01514. No gene is listed for this step.
Step 10: From the product of step 7: Glycine => Ammonia. Glycine + Tetrahydrofolate + NAD+ <=> 5,10-Methylenetetrahydrofolate + Ammonia + CO2 + NADH + H+ (R01221, EC 1.4.1.27). Catalysed by glycine cleavage system P protein (glycine dehydrogenase) subunit 1: AAW31_14255; glycine cleavage system P protein (glycine dehydrogenase) subunit 2: AAW31_14260; dihydrolipoyl dehydrogenase: AAW31_03535, AAW31_14310, AAW31_15560; glycine cleavage system T protein (aminomethyltransferase): AAW31_14245; glycine cleavage system H protein: AAW31_14250.

Glyoxylate cycle (module M00012, partly present):
Step 1: Acetyl-CoA + Oxaloacetate <=> Citrate. Citrate + CoA <=> Acetyl-CoA + H2O + Oxaloacetate (R00351, EC 2.3.3.1). Catalysed by citrate synthase: gltA (AAW31_16430).
Step 2: Citrate <=> cis-Aconitate. Citrate <=> cis-Aconitate + H2O (R01325, EC 4.2.1.3). Catalysed by aconitate hydratase: acnA (AAW31_13700).
Step 3: cis-Aconitate <=> Isocitrate. Isocitrate <=> cis-Aconitate + H2O (R01900, EC 4.2.1.3). Catalysed by aconitate hydratase: acnA.
Step 4: Isocitrate => Glyoxylate. Reaction R00479. No gene is listed for this step.
Step 5: Acetyl-CoA + Glyoxylate => (S)-Malate. L-Malyl-CoA <=> Acetyl-CoA + Glyoxylate (R00473, EC 4.1.3.24). Catalysed by malyl-CoA/(S)-citramalyl-CoA lyase: AAW31_08285. Then: L-Malyl-CoA + H2O <=> (S)-Malate + CoA (R10612). No gene is listed for this reaction.
Step 6: (S)-Malate <=> Oxaloacetate. (S)-Malate + NAD+ <=> Oxaloacetate + NADH + H+ (R00342, EC 1.1.1.37). Catalysed by malate dehydrogenase: AAW31_11350.

Further reactions:
Acetyl-CoA => Acetoacetyl-CoA. 2 Acetyl-CoA <=> CoA + Acetoacetyl-CoA (R00238, EC 2.3.1.9). Catalysed by acetyl-CoA C-acetyltransferase: AAW31_08480.
L-erythro-3-Methylmalyl-CoA => Propanoyl-CoA + Glyoxylate. Propanoyl-CoA + Glyoxylate <=> L-erythro-3-Methylmalyl-CoA (R00934, EC 4.1.3.24). Catalysed by malyl-CoA/(S)-citramalyl-CoA lyase: AAW31_08285.
(S)-Malate => L-Malyl-CoA. ATP + (S)-Malate + CoA <=> ADP + Orthophosphate + L-Malyl-CoA (R01256, EC 6.2.1.9). Catalysed by malate-CoA ligase subunit alpha: AAW31_08295; malate-CoA ligase subunit beta: sucC (AAW31_08290).
Glycolate => Glyoxylate. Glycolate + Acceptor <=> Glyoxylate + Reduced acceptor (R00476, EC 1.1.99.14). Catalysed by glycolate dehydrogenase FAD-linked subunit: AAW31_05810; glycolate dehydrogenase FAD-binding subunit: glcE; glycolate dehydrogenase iron-sulfur subunit: glcF, AAW31_15840.
Glycolate <=> Glyoxylate. Glycolate + NAD+ <=> Glyoxylate + NADH + H+ (R00717, EC 1.1.1.29). Catalysed by glycerate dehydrogenase: AAW31_13000.
L-Glutamate => L-Glutamine. ATP + L-Glutamate + Ammonia <=> ADP + Orthophosphate + L-Glutamine (R00253, EC 6.3.1.2). Catalysed by glutamine synthetase: glnA (AAW31_18175).
D-Glycerate <=> 2-Hydroxy-3-oxopropanoate. D-Glycerate + NAD+ <=> 2-Hydroxy-3-oxopropanoate + NADH + H+ (R01745, EC 1.1.1.60). Catalysed by 2-hydroxy-3-oxopropionate reductase: AAW31_05805.
D-Glycerate <=> 2-Hydroxy-3-oxopropanoate. D-Glycerate + NADP+ <=> 2-Hydroxy-3-oxopropanoate + NADPH + H+ (R01747, EC 1.1.1.60). Catalysed by 2-hydroxy-3-oxopropionate reductase: AAW31_05805.
D-Glycerate => 2-Phospho-D-glycerate. D-Glycerate + ATP <=> 2-Phospho-D-glycerate + ADP (R08572, EC 2.7.1.165). Catalysed by glycerate 2-kinase: AAW31_00520.
Acetate => Acetyl-CoA. ATP + Acetate + CoA <=> AMP + Diphosphate + Acetyl-CoA (R00235, EC 6.2.1.1). Catalysed by acetyl-CoA synthetase: AAW31_15755.

Compounds on the reference map, across all species:
Oxygen; CO2; Ammonia; Pyruvate; Acetyl-CoA; L-Glutamate; 2-Oxoglutarate; Hydrogen peroxide; Acetate; Oxaloacetate; Glycine; Succinate; Glyoxylate; Formate; L-Glutamine; L-Serine; Succinyl-CoA; Propanoyl-CoA; Glycerone phosphate; Butanoyl-CoA; (S)-Malate; Citrate; Glycolate; Hydroxypyruvate; 3-Phospho-D-glycerate; Oxalate; D-Glycerate; Glycolaldehyde; Isocitrate; Oxalyl-CoA; Acetoacetyl-CoA; cis-Aconitate; meso-Tartaric acid; 2-Phospho-D-glycerate; (S)-Methylmalonyl-CoA; Formyl-CoA; Crotonoyl-CoA; Pentanoyl-CoA; (R,R)-Tartaric acid; Dihydroxyfumarate; 2-Phosphoglycolate; 4-Hydroxy-2-oxoglutarate; 2-Hydroxy-3-oxopropanoate; D-Ribulose 1,5-bisphosphate; (R)-Methylmalonyl-CoA; Ethylene glycol; Mesaconate; 3-Ethylmalate; 3-Oxalomalate; 3-Propylmalate; Formyl phosphate; 2-Hydroxy-3-oxoadipate; 2-Hydroxy-3-oxosuccinate; trans-2,3-Epoxysuccinate; (R)-3-Hydroxybutanoyl-CoA; L-threo-3-Methylaspartate; L-Malyl-CoA; L-erythro-3-Methylmalyl-CoA; 2-Methylfumaryl-CoA; N-Formylderivatives; (2S)-Ethylmalonyl-CoA; (2S)-Methylsuccinyl-CoA; (2R)-Ethylmalonyl-CoA; D-Ribulose 1-phosphate

Modules complete in this genome:
Glycine cleavage system (M00621)

Related pathways:
Glycolysis / Gluconeogenesis; Citrate cycle (TCA cycle); Pentose phosphate pathway; Ascorbate and aldarate metabolism; Fatty acid degradation; Purine metabolism; Alanine, aspartate and glutamate metabolism; Glycine, serine and threonine metabolism; Pyruvate metabolism; Carbon fixation by Calvin cycle; Vitamin B6 metabolism; Nitrogen metabolism
